L-glutamate biosynthesis via GLT pathway in Allomyces macrogynus ATCC 38327

Class: Amino-acid biosynthesis. Proteins placed by automatic annotation (unreviewed entries).

Sub-pathway: L-glutamate from 2-oxoglutarate and L-glutamine (NAD(+) route)
Step 1 of 1: glutamate synthase (NADH) (EC 1.4.1.14). Genes: AMAG_14254 (A0A0L0T4P3), AMAG_15899 (A0A0L0T950)
  2 L-glutamate + NAD(+) = L-glutamine + 2-oxoglutarate + NADH + H(+) [RHEA:13753]
